Gut microbiome atlas model msp_1206: genome-scale metabolic model of unclassified Clostridiales 2 (metagenomic species pangenome msp_1206)
An automatically built model of a metagenomic species pangenome from the Human Gut Microbiome Atlas. It has no gene rules.

The model has 1137 reactions, 1162 metabolites and 0 genes. Metabolites by compartment: cytosol 1028, boundary 133, extracellularC 1.
The model file names no subsystems; reactions are grouped by the subsystem or pathway that their identifiers have in BiGG, VMH, KEGG or MetaCyc, so a group may be only a fragment of its pathway.

Subsystems (reactions, genes):
- Reactions with no subsystem: 306, 0
- Transport: 144, 0
- Exchange and demand reactions: 126, 0
- Purine metabolism: 50, 0
- Pyrimidine metabolism: 36, 0
- Cysteine and methionine metabolism: 32, 0
- Fatty acid biosynthesis: 17, 0
- Aminoacyl-tRNA biosynthesis: 17, 0
- Porphyrin and chlorophyll metabolism: 14, 0
- Glycolysis / Gluconeogenesis: 14, 0
- Nicotinate and nicotinamide metabolism: 13, 0
- Phenylalanine, tyrosine and tryptophan biosynthesis: 13, 0
- Starch and sucrose metabolism: 12, 0
- Alanine, aspartate and glutamate metabolism: 12, 0
- One carbon pool by folate: 12, 0
- Terpenoid backbone biosynthesis: 12, 0
- Amino sugar and nucleotide sugar metabolism: 11, 0
- Arginine and proline metabolism: 11, 0
- Galactose metabolism: 11, 0
- Glycerolipid metabolism: 10, 0
- Lysine biosynthesis: 10, 0
- Pantothenate and CoA biosynthesis: 9, 0
- Glycine, serine and threonine metabolism: 9, 0
- Folate biosynthesis: 9, 0
- Thiamine metabolism: 9, 0
- Glycerophospholipid metabolism: 9, 0
- Pentose phosphate pathway: 9, 0
- Phenylalanine metabolism: 8, 0
- Peptidoglycan biosynthesis: 8, 0
- Pyruvate metabolism: 7, 0
- Glyoxylate and dicarboxylate metabolism: 7, 0
- Benzoate degradation: 7, 0
- Drug metabolism - other enzymes: 6, 0
- Nitrogen metabolism: 5, 0
- Riboflavin metabolism: 5, 0
- Taurine and hypotaurine metabolism: 5, 0
- Propanoate metabolism: 5, 0
- Butanoate metabolism: 5, 0
- Methane metabolism: 4, 0
- D-Glutamine and D-glutamate metabolism: 4, 0
- Pentose and glucuronate interconversions: 4, 0
- Sulfur metabolism: 4, 0
- Fructose and mannose metabolism: 4, 0
- Ascorbate and aldarate metabolism: 4, 0
- Steroid hormone biosynthesis: 4, 0
- Sphingolipid metabolism: 4, 0
- Selenocompound metabolism: 4, 0
- Streptomycin biosynthesis: 3, 0
- Citrate cycle (TCA cycle): 3, 0
- Glutathione metabolism: 3, 0
- Ubiquinone and other terpenoid-quinone biosynthesis: 3, 0
- Tyrosine metabolism: 3, 0
- Histidine metabolism: 3, 0
- Fatty Acid Degradation: 3, 0
- alpha-Linolenic acid metabolism: 3, 0
- Nitrotoluene degradation: 3, 0
- D-Alanine metabolism: 2, 0
- Synthesis and degradation of ketone bodies: 2, 0
- Carbon fixation in photosynthetic organisms: 2, 0
- Biotin metabolism: 2, 0
- Inositol phosphate metabolism: 2, 0
- L-idonate degradation: 2, 0
- Valine, leucine and isoleucine degradation: 2, 0
- Cyanoamino acid metabolism: 2, 0
- Phosphonate and phosphinate metabolism: 2, 0
- Lipopolysaccharide biosynthesis: 2, 0
- Phenylpropanoid biosynthesis: 2, 0
- Naphthalene degradation: 2, 0
- tetrahydropteridine recycling: 2, 0
- Glycosphingolipid biosynthesis - ganglio series: 2, 0
- Chloroalkane and chloroalkene degradation: 2, 0
- (aminomethyl)phosphonate degradation: 1, 0
- Vitamin B6 metabolism: 1, 0
- pyruvate fermentation to acetate and lactate I: 1, 0
- superoxide radicals degradation: 1, 0
- superpathway of chorismate metabolism: 1, 0
- beta-Alanine metabolism: 1, 0
- S-methyl-5-thio-alpha-D-ribose 1-phosphate degradation II: 1, 0
- Valine, leucine and isoleucine biosynthesis: 1, 0
- Toluene degradation: 1, 0
- succinoglycan biosynthesis: 1, 0
- 4-hydroxyphenylacetate degradation: 1, 0
- sedoheptulose bisphosphate bypass: 1, 0
- L-lysine biosynthesis I: 1, 0
- methylglyoxal degradation VI: 1, 0
- Tryptophan metabolism: 1, 0
- Lysine degradation: 1, 0
- superpathway of seleno-compound metabolism: 1, 0
- Caprolactam degradation: 1, 0
- D-Arginine and D-ornithine metabolism: 1, 0
- lactose degradation II: 1, 0
- Chlorocyclohexane and chlorobenzene degradation: 1, 0
- poly(ribitol phosphate) wall teichoic acid biosynthesis I (B. subtilis): 1, 0
- acetyl-CoA fermentation to butanoate II: 1, 0
- Biosynthesis of ansamycins: 1, 0
- long-chain fatty acid activation: 1, 0
- N-Glycan biosynthesis: 1, 0
- Ether lipid metabolism: 1, 0
- Penicillin and cephalosporin biosynthesis: 1, 0
- UREA CYCLE: 1, 0
- vancomycin resistance I: 1, 0
- Biosynthesis of unsaturated fatty acids: 1, 0
- enterobacterial common antigen biosynthesis: 1, 0
- superpathway of cytosolic glycolysis (plants), pyruvate dehydrogenase and TCA cycle: 1, 0
- superpathway of fatty acid biosynthesis II (plant): 1, 0
- superpathway of phospholipid biosynthesis I (bacteria): 1, 0
- sulfide oxidation III (persulfide dioxygenase): 1, 0
- Limonene and pinene degradation: 1, 0
- ATP biosynthesis: 1, 0
- L-leucine degradation I: 1, 0

Biomass reaction Biomass_Bacteria: 54.613 H2O + 59.98 ATP + 0.001787 NAD + 4.5e-05 NADH + 0.000335 NADPH + 0.000112 NADP + 0.000168 CoA + 0.01128 NH3 + 0.000223 FAD + 0.000223 Pyridoxal phosphate + 0.000223 S-Adenosyl-L-methionine + 0.000279 Acetyl-CoA + 0.2557 L-Glutamate + 0.000223 Heme + 0.003008 Mn2+ + 0.5953 Glycine + 0.003008 Zn2+ + 0.4991 L-Alanine + 0.2091 GTP + 0.3334 L-Lysine + 0.2342 L-Aspartate + 0.000223 GSH + 0.00376 Sulfate + 0.2874 L-Arginine + 0.1298 CTP + 0.2557 L-Glutamine + 0.2097 L-Serine + 0.000223 TPP + 0.003008 Cu2+ + 0.1493 L-Methionine + 0.1401 UTP + 0.004512 Ca2+ + 0.05523 L-Tryptophan + 0.18 L-Phenylalanine + 0.134 L-Tyrosine + 3.1e-05 Malonyl-CoA + 9.8e-05 Succinyl-CoA + 0.08899 L-Cysteine + 0.000223 Tetrahydrofolate + 0.004512 Cl- + 0.4378 L-Leucine + 0.02481 dATP + 0.03327 Putrescine + 0.0921 L-Histidine + 0.000223 5-10-Methylenetetrahydrofolate + 0.2148 L-Proline + 0.2342 L-Asparagine + 0.003008 Co2+ + 0.4119 L-Valine + 0.2465 L-Threonine + 0.000223 10-Formyltetrahydrofolate + 0.000223 Chorismate + 0.000223 Riboflavin + 0.02561 dGTP + 0.007519 Mg + 0.006744 Spermidine + 0.2823 L-Isoleucine + 0.000223 5-Methyltetrahydrofolate + 0.02561 dCTP + 0.02481 TTP + 0.000223 Siroheme + 5.5e-05 Bactoprenyl diphosphate + 0.006767 Fe2+ + 0.006767 fe3 + 0.001345 two linked disacharide tripeptide murein units (uncrosslinked, middle of chain) + 0.000605 two disacharide linked murein units, tripeptide crosslinked tetrapeptide (A2pm->D-ala) (middle of chain) + 0.005381 two linked disacharide tetrapeptide murein units (uncrosslinked, middle of chain) + 0.005448 two disacharide linked murein units, tetrapeptide corsslinked tetrapeptide (A2pm->D-ala) (middle of chain) + 0.000673 three disacharide linked murein units (tetrapeptide crosslinked tetrapeptide (A2pm->D-ala) & tetrapeptide corsslinked tetrapeptide (A2pm->D-ala)) (middle of chain) => 59.81 ADP + 58.8062 Phosphate + 0.7498 PPi + 59.81 H+ + Biomass